# glysoja_023264 targets (part 2 of 3)

Organism: Glycine soja
Source: PlantRegMap
Method: promoter motif matches that lie in conserved elements or pass the FunTFBS conservation filter

Targets with a motif in a conserved element, continued:
glysoja_016434, glysoja_045623, glysoja_020427, glysoja_025421, glysoja_037053, glysoja_019708, glysoja_025943, glysoja_005893, glysoja_002522, glysoja_004018, glysoja_041333, glysoja_031876, glysoja_008992, glysoja_004821, glysoja_048095, glysoja_016435, glysoja_024943, glysoja_031225, glysoja_029604, glysoja_045575, glysoja_026254, glysoja_004214, glysoja_019474, glysoja_049675, glysoja_030925,
glysoja_030027, glysoja_041808, glysoja_014255, glysoja_034926, glysoja_043840, glysoja_049878, glysoja_006149, glysoja_016908, glysoja_025473, glysoja_015132, glysoja_002644, glysoja_038969, glysoja_014404, glysoja_003855, glysoja_042625, glysoja_049083, glysoja_010646, glysoja_030352, glysoja_006603, glysoja_017573, glysoja_002067, glysoja_002395, glysoja_002224, glysoja_044968, glysoja_023801,
glysoja_035861, glysoja_033494, glysoja_025741, glysoja_042062, glysoja_005970, glysoja_030642, glysoja_000084, glysoja_021105, glysoja_009924, glysoja_050023, glysoja_012368, glysoja_018588, glysoja_039994, glysoja_044831, glysoja_029638, glysoja_042633, glysoja_011906, glysoja_019791, glysoja_043605, glysoja_019700, glysoja_001563, glysoja_039148, glysoja_012851, glysoja_048406, glysoja_020014,
glysoja_026305, glysoja_044247, glysoja_029481, glysoja_008015, glysoja_021840, glysoja_022216, glysoja_045714, glysoja_034371, glysoja_009560, glysoja_010991, glysoja_023101, glysoja_010618, glysoja_001606, glysoja_046777, glysoja_020776, glysoja_023473, glysoja_012999, glysoja_019456, glysoja_024809, glysoja_036178, glysoja_041705, glysoja_007760, glysoja_040705, glysoja_034508, glysoja_004912,
glysoja_013906, glysoja_050033, glysoja_042015, glysoja_027939, glysoja_031415, glysoja_039025, glysoja_038180, glysoja_037467, glysoja_014981, glysoja_027577, glysoja_003979, glysoja_026452, glysoja_028968, glysoja_042887, glysoja_035035, glysoja_027002, glysoja_049534, glysoja_002512, glysoja_011733, glysoja_011187, glysoja_022465, glysoja_006020, glysoja_014586, glysoja_019633, glysoja_039156,
glysoja_043894, glysoja_022557, glysoja_010055, glysoja_035748, glysoja_017567, glysoja_019458, glysoja_032268, glysoja_016585, glysoja_014226, glysoja_042862, glysoja_003596, glysoja_035309, glysoja_036430, glysoja_000585, glysoja_034348, glysoja_015809, glysoja_031950, glysoja_008709, glysoja_028728, glysoja_044150, glysoja_036333, glysoja_036483, glysoja_049624, glysoja_016850, glysoja_015440,
glysoja_043583, glysoja_000087, glysoja_024601, glysoja_012849, glysoja_003891, glysoja_024588, glysoja_011605, glysoja_037200, glysoja_027708, glysoja_044854, glysoja_025281, glysoja_022225, glysoja_012578, glysoja_015127, glysoja_027918, glysoja_016609, glysoja_017555, glysoja_022233, glysoja_000965, glysoja_030048, glysoja_049790, glysoja_028762, glysoja_010184, glysoja_026828, glysoja_006661,
glysoja_002191, glysoja_026893, glysoja_003756, glysoja_044473, glysoja_006634, glysoja_046571, glysoja_045083, glysoja_001318, glysoja_006891, glysoja_011056, glysoja_003460, glysoja_004642, glysoja_017795, glysoja_016055, glysoja_030555, glysoja_045250, glysoja_022850, glysoja_034312, glysoja_032525, glysoja_040079, glysoja_004117, glysoja_048835, glysoja_019475, glysoja_031395, glysoja_035358,
glysoja_002643, glysoja_020834, glysoja_033376, glysoja_036857, glysoja_008370, glysoja_025249, glysoja_022821, glysoja_014185, glysoja_008102, glysoja_008866, glysoja_029096, glysoja_010615, glysoja_004768, glysoja_038860, glysoja_031338, glysoja_024590, glysoja_003595, glysoja_001152, glysoja_022592, glysoja_018329, glysoja_013811, glysoja_034474, glysoja_038900, glysoja_001401, glysoja_033472,
glysoja_014108, glysoja_008288, glysoja_046158, glysoja_037550, glysoja_012766, glysoja_024719, glysoja_024034, glysoja_009660, glysoja_003311, glysoja_020124, glysoja_041073, glysoja_004966, glysoja_027350, glysoja_037692, glysoja_020967, glysoja_005240, glysoja_033414, glysoja_032798, glysoja_019999, glysoja_028857, glysoja_036238, glysoja_000101, glysoja_047323, glysoja_009557, glysoja_010602,
glysoja_014951, glysoja_045055, glysoja_015783, glysoja_042822, glysoja_019783, glysoja_004647, glysoja_000542, glysoja_039377, glysoja_026149, glysoja_031012, glysoja_001905, glysoja_039830, glysoja_002165, glysoja_025420, glysoja_049674, glysoja_016346, glysoja_046320, glysoja_033095, glysoja_005311, glysoja_011862, glysoja_008426, glysoja_008033, glysoja_008615, glysoja_001029, glysoja_031566,
glysoja_045601, glysoja_014304, glysoja_027863, glysoja_046334, glysoja_045336, glysoja_011070, glysoja_021465, glysoja_023461, glysoja_004114, glysoja_040658, glysoja_029121, glysoja_040833, glysoja_047695, glysoja_019291, glysoja_012018, glysoja_020753, glysoja_044447, glysoja_037401, glysoja_023017, glysoja_032850, glysoja_015797, glysoja_002356, glysoja_017416, glysoja_000426, glysoja_024202,
glysoja_016537, glysoja_042454, glysoja_032164, glysoja_040039, glysoja_012753, glysoja_002565, glysoja_030566, glysoja_049647, glysoja_039852, glysoja_002653, glysoja_023692, glysoja_048528, glysoja_047171, glysoja_022529, glysoja_042544, glysoja_033944, glysoja_044915, glysoja_024209, glysoja_000575, glysoja_028441, glysoja_017815, glysoja_039752, glysoja_049468, glysoja_030473, glysoja_011289,
glysoja_002430, glysoja_024557, glysoja_040374, glysoja_001200, glysoja_021130, glysoja_006885, glysoja_009218, glysoja_008427, glysoja_047028, glysoja_022651, glysoja_033656, glysoja_002865, glysoja_047928, glysoja_044523, glysoja_049184, glysoja_004263, glysoja_006939, glysoja_044737, glysoja_028307, glysoja_021400, glysoja_004486, glysoja_011974, glysoja_018346, glysoja_022613, glysoja_030983,
glysoja_047963, glysoja_030332, glysoja_004021, glysoja_017788, glysoja_042451, glysoja_008238, glysoja_034063, glysoja_037027, glysoja_045695, glysoja_022399, glysoja_009047, glysoja_014875, glysoja_025212, glysoja_046944, glysoja_044989, glysoja_047783, glysoja_025291, glysoja_010827, glysoja_023872, glysoja_011029, glysoja_049639, glysoja_042126, glysoja_001555, glysoja_006913, glysoja_026176,
glysoja_024767, glysoja_044456, glysoja_020491, glysoja_005303, glysoja_042482, glysoja_043262, glysoja_002572, glysoja_009322, glysoja_043904, glysoja_013096, glysoja_011512, glysoja_046728, glysoja_037694, glysoja_032675, glysoja_049501, glysoja_039297, glysoja_001224, glysoja_024687, glysoja_008019, glysoja_042596, glysoja_049324, glysoja_003959, glysoja_047926, glysoja_036412, glysoja_049280,
glysoja_011021, glysoja_025217, glysoja_035200, glysoja_027566, glysoja_012973, glysoja_011643, glysoja_033682, glysoja_041326, glysoja_026817, glysoja_027731, glysoja_036703, glysoja_047962, glysoja_045733, glysoja_038320, glysoja_024222, glysoja_030064, glysoja_010132, glysoja_018474, glysoja_020368, glysoja_016825, glysoja_037264, glysoja_024089, glysoja_025697, glysoja_046027, glysoja_020354,
glysoja_020897, glysoja_014146, glysoja_031255, glysoja_010724, glysoja_000684, glysoja_042044, glysoja_041735, glysoja_009622, glysoja_030918, glysoja_010958, glysoja_046044, glysoja_028389, glysoja_049336, glysoja_033933, glysoja_020666, glysoja_009812, glysoja_034226, glysoja_019937, glysoja_024368, glysoja_030195, glysoja_014950, glysoja_038464, glysoja_017494, glysoja_050012, glysoja_012349,
glysoja_002611, glysoja_037473, glysoja_047478, glysoja_026395, glysoja_011026, glysoja_005508, glysoja_048411, glysoja_006508, glysoja_027105, glysoja_034059, glysoja_016108, glysoja_017115, glysoja_011292, glysoja_008976, glysoja_023265, glysoja_044209, glysoja_030420, glysoja_042750, glysoja_016153, glysoja_006383, glysoja_016645, glysoja_024479, glysoja_039937, glysoja_015297, glysoja_036436,
glysoja_039128, glysoja_007123, glysoja_037228, glysoja_035868, glysoja_045063, glysoja_035863, glysoja_016116, glysoja_015419, glysoja_011019, glysoja_007263, glysoja_035268, glysoja_003413, glysoja_017237, glysoja_006295, glysoja_022072, glysoja_026187, glysoja_031643, glysoja_026082, glysoja_019806, glysoja_024797, glysoja_003973, glysoja_042326, glysoja_011735, glysoja_029118, glysoja_031853,
glysoja_043628, glysoja_011032, glysoja_036942, glysoja_028275, glysoja_036418, glysoja_008000, glysoja_045737, glysoja_027365, glysoja_031780, glysoja_007746, glysoja_046005, glysoja_016413, glysoja_017496, glysoja_050216, glysoja_024443, glysoja_034492, glysoja_049999, glysoja_009245, glysoja_012649, glysoja_033890, glysoja_021215, glysoja_003233, glysoja_006470, glysoja_011803, glysoja_000245,
glysoja_024600, glysoja_010752, glysoja_000226, glysoja_034994, glysoja_008993, glysoja_038774, glysoja_042889, glysoja_042452, glysoja_009992, glysoja_025619, glysoja_011208, glysoja_004600, glysoja_010223, glysoja_024077, glysoja_048365, glysoja_025011, glysoja_050081, glysoja_018394, glysoja_023215, glysoja_021081, glysoja_002897, glysoja_002567, glysoja_007449, glysoja_042611, glysoja_037888,
glysoja_024342, glysoja_011960, glysoja_036071, glysoja_029448, glysoja_027667, glysoja_022833, glysoja_008013, glysoja_023531, glysoja_047740, glysoja_014072, glysoja_015319, glysoja_035535, glysoja_019899, glysoja_003388, glysoja_016319, glysoja_045747, glysoja_033589, glysoja_043438, glysoja_031303, glysoja_026791, glysoja_008886, glysoja_001524, glysoja_044059, glysoja_025192, glysoja_034912,
glysoja_022844, glysoja_042314, glysoja_041403, glysoja_048284, glysoja_005165, glysoja_008408, glysoja_024518, glysoja_046704, glysoja_033815, glysoja_015033, glysoja_010075, glysoja_016046, glysoja_026787, glysoja_036733, glysoja_000832, glysoja_039311, glysoja_001533, glysoja_040846, glysoja_021791, glysoja_029308, glysoja_027870, glysoja_008188, glysoja_019972, glysoja_019876, glysoja_004609,
glysoja_019589, glysoja_034322, glysoja_016591, glysoja_036976, glysoja_006685, glysoja_024086, glysoja_042987, glysoja_007767, glysoja_040730, glysoja_005898, glysoja_043459, glysoja_030744, glysoja_019908, glysoja_028759, glysoja_005788, glysoja_004715, glysoja_035171, glysoja_046880, glysoja_044168, glysoja_003113, glysoja_023744, glysoja_011219, glysoja_013593, glysoja_020551, glysoja_030889,
glysoja_011705, glysoja_037108, glysoja_031339, glysoja_039712, glysoja_045664, glysoja_037682, glysoja_046846, glysoja_035667, glysoja_008204, glysoja_027850, glysoja_039878, glysoja_020054, glysoja_009397, glysoja_040494, glysoja_021796, glysoja_002590, glysoja_005383, glysoja_017887, glysoja_006125, glysoja_016261, glysoja_033966, glysoja_028449, glysoja_045541, glysoja_024578, glysoja_011222,
glysoja_043076, glysoja_005096, glysoja_027062, glysoja_010453, glysoja_045411, glysoja_035944, glysoja_021397, glysoja_014375, glysoja_015452, glysoja_001403, glysoja_015670, glysoja_023073, glysoja_012706, glysoja_015203, glysoja_018265, glysoja_004550, glysoja_040957, glysoja_014573, glysoja_041935, glysoja_030322, glysoja_023476, glysoja_029453, glysoja_012328, glysoja_009153, glysoja_040700,
glysoja_016298, glysoja_009329, glysoja_026425, glysoja_026499, glysoja_026240, glysoja_014324, glysoja_023317, glysoja_013015, glysoja_040316, glysoja_003845, glysoja_015837, glysoja_045687, glysoja_043763, glysoja_025316, glysoja_025711, glysoja_032309, glysoja_006497, glysoja_049403, glysoja_028711, glysoja_013718, glysoja_043959, glysoja_049377, glysoja_005193, glysoja_026949, glysoja_003282,
glysoja_033094, glysoja_001086, glysoja_031859, glysoja_007792, glysoja_043835, glysoja_035064, glysoja_007660, glysoja_014049, glysoja_008535, glysoja_005815, glysoja_008163, glysoja_020650, glysoja_041027, glysoja_002085, glysoja_004901, glysoja_011979, glysoja_008189, glysoja_026944, glysoja_041227, glysoja_030038, glysoja_032343, glysoja_035885, glysoja_027246, glysoja_033952, glysoja_011235,
glysoja_005519, glysoja_003195, glysoja_032607, glysoja_018874, glysoja_037594, glysoja_017302, glysoja_000648, glysoja_030753, glysoja_048964, glysoja_014331, glysoja_029817, glysoja_043809, glysoja_007709, glysoja_045230, glysoja_041120, glysoja_022466, glysoja_005467, glysoja_045238, glysoja_042501, glysoja_034883, glysoja_018354, glysoja_035310, glysoja_016357, glysoja_013444, glysoja_001187,
glysoja_013455, glysoja_027394, glysoja_010126, glysoja_011870, glysoja_036710, glysoja_009194, glysoja_009844, glysoja_035827, glysoja_049449, glysoja_011080, glysoja_011003, glysoja_042477, glysoja_019848, glysoja_020479, glysoja_039049, glysoja_032282, glysoja_044198, glysoja_016530, glysoja_046296, glysoja_039456, glysoja_025453, glysoja_041294, glysoja_037556, glysoja_024524, glysoja_025733,
glysoja_020177, glysoja_042006, glysoja_034437, glysoja_025273, glysoja_015989, glysoja_016883, glysoja_039987, glysoja_021388, glysoja_016608, glysoja_019443, glysoja_025816, glysoja_041062, glysoja_035318, glysoja_010686, glysoja_035768, glysoja_037166, glysoja_018241, glysoja_049465, glysoja_021802, glysoja_014030, glysoja_040914, glysoja_003561, glysoja_022148, glysoja_008365, glysoja_029149,
glysoja_036647, glysoja_038678, glysoja_019616, glysoja_029556, glysoja_006553, glysoja_033239, glysoja_008987, glysoja_026776, glysoja_021667, glysoja_026589, glysoja_006803, glysoja_007611, glysoja_014489, glysoja_021392, glysoja_029795, glysoja_028460, glysoja_029020, glysoja_028520, glysoja_005354, glysoja_003399, glysoja_017031, glysoja_004771, glysoja_033970, glysoja_028955, glysoja_024154,
glysoja_004985, glysoja_021675, glysoja_012256, glysoja_034366, glysoja_000587, glysoja_036405, glysoja_016463, glysoja_012365, glysoja_016286, glysoja_027482, glysoja_021343, glysoja_009506, glysoja_014857, glysoja_024234, glysoja_036967, glysoja_004895, glysoja_039013, glysoja_014530, glysoja_034487, glysoja_018229, glysoja_016381, glysoja_027824, glysoja_019357, glysoja_023412, glysoja_020426,
glysoja_010157, glysoja_001675, glysoja_023611, glysoja_027078, glysoja_037419, glysoja_048870, glysoja_026491, glysoja_004548, glysoja_025380, glysoja_024257, glysoja_011649, glysoja_005155, glysoja_005283, glysoja_026258, glysoja_040454, glysoja_021422, glysoja_044869, glysoja_027592, glysoja_031442, glysoja_004963, glysoja_000074, glysoja_044618, glysoja_008344, glysoja_047345, glysoja_026629,
glysoja_001731, glysoja_023834, glysoja_028461, glysoja_001647, glysoja_021557, glysoja_026435, glysoja_018652, glysoja_001586, glysoja_036574, glysoja_002365, glysoja_012679, glysoja_011937, glysoja_012400, glysoja_006264, glysoja_035240, glysoja_049889, glysoja_012824, glysoja_003372, glysoja_041811, glysoja_044368, glysoja_019174, glysoja_029108, glysoja_013063, glysoja_049981, glysoja_000976,
glysoja_026559, glysoja_011074, glysoja_008239, glysoja_010926, glysoja_008039, glysoja_021220, glysoja_007697, glysoja_024637, glysoja_008759, glysoja_029731, glysoja_006626, glysoja_039827, glysoja_039160, glysoja_002987, glysoja_014105, glysoja_040521, glysoja_009303, glysoja_024670, glysoja_027751, glysoja_048487, glysoja_036255, glysoja_012450, glysoja_021074, glysoja_024969, glysoja_007762,
glysoja_014128, glysoja_031704, glysoja_024521, glysoja_022296, glysoja_005040, glysoja_039696, glysoja_034191, glysoja_008378, glysoja_001032, glysoja_042605, glysoja_013958, glysoja_005563, glysoja_043838, glysoja_000728, glysoja_019838, glysoja_043772, glysoja_018583, glysoja_009571, glysoja_000506, glysoja_029084, glysoja_036636, glysoja_031025, glysoja_010707, glysoja_007802, glysoja_028416,
glysoja_016525, glysoja_030814, glysoja_026921, glysoja_037190, glysoja_028586, glysoja_002380, glysoja_008376, glysoja_037349, glysoja_005831, glysoja_034208, glysoja_011879, glysoja_044355, glysoja_041915, glysoja_046017, glysoja_002629, glysoja_041455, glysoja_009824, glysoja_016054, glysoja_001073, glysoja_009753, glysoja_004663, glysoja_015972, glysoja_009082, glysoja_020157, glysoja_003946,
glysoja_020997, glysoja_038401, glysoja_040202, glysoja_014548, glysoja_030546, glysoja_027316, glysoja_040338, glysoja_002451, glysoja_000790, glysoja_031280, glysoja_003619, glysoja_042546, glysoja_024436, glysoja_026568, glysoja_041005, glysoja_022548, glysoja_016075, glysoja_047642, glysoja_031331, glysoja_000806, glysoja_048609, glysoja_037356, glysoja_033481, glysoja_010619, glysoja_035241,
glysoja_044704, glysoja_046032, glysoja_023552, glysoja_010383, glysoja_029210, glysoja_017829, glysoja_015901, glysoja_008174, glysoja_007751, glysoja_017594, glysoja_015186, glysoja_009852, glysoja_044116, glysoja_018358, glysoja_016307, glysoja_005785, glysoja_022948, glysoja_000459, glysoja_040101, glysoja_041229, glysoja_034407, glysoja_012272, glysoja_026570, glysoja_009874, glysoja_043751,
glysoja_008769, glysoja_023243, glysoja_021831, glysoja_034190, glysoja_016294, glysoja_029616, glysoja_045850, glysoja_023069, glysoja_024993, glysoja_032672, glysoja_016069, glysoja_015025, glysoja_039619, glysoja_012768, glysoja_036063, glysoja_002600, glysoja_001901, glysoja_014920, glysoja_033052, glysoja_026746, glysoja_016468, glysoja_019469, glysoja_008203, glysoja_023646, glysoja_005432,
glysoja_027126, glysoja_008682, glysoja_023179, glysoja_029180, glysoja_035070, glysoja_039136, glysoja_020555, glysoja_019111, glysoja_001192, glysoja_005781, glysoja_028439, glysoja_019650, glysoja_047374, glysoja_012305, glysoja_026563, glysoja_011559, glysoja_009335, glysoja_024365, glysoja_049288, glysoja_026024, glysoja_046785, glysoja_030693, glysoja_005755, glysoja_035126, glysoja_023583,
glysoja_015915, glysoja_008243, glysoja_038664, glysoja_036467, glysoja_036246, glysoja_006636, glysoja_001041, glysoja_015602, glysoja_047964, glysoja_041055, glysoja_036576, glysoja_003150, glysoja_032377, glysoja_045183, glysoja_041845, glysoja_044541, glysoja_013775, glysoja_020048, glysoja_024795, glysoja_004934, glysoja_042045, glysoja_042325, glysoja_012096, glysoja_019276, glysoja_016740,
glysoja_030180, glysoja_021059, glysoja_002046, glysoja_021189, glysoja_040794, glysoja_044252, glysoja_018639, glysoja_008317, glysoja_035699, glysoja_002291, glysoja_017288, glysoja_026141, glysoja_015898, glysoja_002560, glysoja_002131, glysoja_025369, glysoja_016872, glysoja_028863, glysoja_037397, glysoja_037012, glysoja_047421, glysoja_032926, glysoja_030665, glysoja_049026, glysoja_042735,
glysoja_048497, glysoja_028425, glysoja_035091, glysoja_043196, glysoja_004348, glysoja_028550, glysoja_009468, glysoja_001369, glysoja_040279, glysoja_008275, glysoja_031957, glysoja_034853, glysoja_035575, glysoja_046011, glysoja_044160, glysoja_044072, glysoja_034637, glysoja_002980, glysoja_036848, glysoja_017873, glysoja_007391, glysoja_036885, glysoja_018132, glysoja_037095, glysoja_037013,
glysoja_019912, glysoja_008573, glysoja_013636, glysoja_029312, glysoja_044688, glysoja_014547, glysoja_043177, glysoja_018263, glysoja_037590, glysoja_006292, glysoja_015333, glysoja_023255, glysoja_033977, glysoja_020817, glysoja_005844, glysoja_005734, glysoja_004798, glysoja_043120, glysoja_036656, glysoja_041420, glysoja_017422, glysoja_018112, glysoja_036242, glysoja_034713, glysoja_012919,
glysoja_004387, glysoja_005932, glysoja_008182, glysoja_011558, glysoja_024711, glysoja_048047, glysoja_049049, glysoja_021047, glysoja_021312, glysoja_030955, glysoja_043797, glysoja_035261, glysoja_030285, glysoja_023105, glysoja_041936, glysoja_035956, glysoja_046372, glysoja_029479, glysoja_020989, glysoja_010354, glysoja_038324, glysoja_008997, glysoja_035124, glysoja_009233, glysoja_026806,
glysoja_024367, glysoja_032275, glysoja_029331, glysoja_032041, glysoja_002727, glysoja_041672, glysoja_012953, glysoja_021949, glysoja_028302, glysoja_045657, glysoja_001012, glysoja_017562, glysoja_012843, glysoja_018189, glysoja_045619, glysoja_017690, glysoja_005845, glysoja_036366, glysoja_016084, glysoja_027827, glysoja_002869, glysoja_023541, glysoja_032994, glysoja_037745, glysoja_042074,
glysoja_050067, glysoja_049356, glysoja_045893, glysoja_005264, glysoja_049517, glysoja_012796, glysoja_043152, glysoja_038667, glysoja_001463, glysoja_029477, glysoja_020216, glysoja_000227, glysoja_031589, glysoja_018067, glysoja_006643, glysoja_000791, glysoja_007740, glysoja_014699, glysoja_039147, glysoja_000487, glysoja_018079, glysoja_014826, glysoja_022122, glysoja_012925, glysoja_027529,
glysoja_036668, glysoja_030802, glysoja_028179, glysoja_003166, glysoja_045701, glysoja_025811, glysoja_026494, glysoja_047367, glysoja_016560, glysoja_005775, glysoja_000602, glysoja_037426, glysoja_025256, glysoja_016267, glysoja_008819, glysoja_012561, glysoja_013350, glysoja_032848, glysoja_042958, glysoja_035108, glysoja_007838, glysoja_002216, glysoja_019198, glysoja_040977, glysoja_036611,
glysoja_007253, glysoja_026321, glysoja_014564, glysoja_017688, glysoja_026253, glysoja_010017, glysoja_026937, glysoja_034773, glysoja_046157, glysoja_009309, glysoja_022729, glysoja_004347, glysoja_034051, glysoja_024863, glysoja_038163, glysoja_007150, glysoja_034779, glysoja_019948, glysoja_024297, glysoja_024454, glysoja_027718, glysoja_030754, glysoja_017689, glysoja_043402, glysoja_026165,
glysoja_028970, glysoja_021773, glysoja_045438, glysoja_030259, glysoja_011578, glysoja_021022, glysoja_011103, glysoja_018725, glysoja_029849, glysoja_013109, glysoja_013680, glysoja_031476, glysoja_022030, glysoja_047578, glysoja_036988, glysoja_023626, glysoja_020928, glysoja_039053, glysoja_015672, glysoja_047900, glysoja_044803, glysoja_031172, glysoja_003554, glysoja_014667, glysoja_016830,
glysoja_005753, glysoja_009610, glysoja_031420, glysoja_013335, glysoja_009896, glysoja_020934, glysoja_025242, glysoja_020703, glysoja_026690, glysoja_003189, glysoja_049957, glysoja_037681, glysoja_008157, glysoja_025386, glysoja_015410, glysoja_002456, glysoja_025396, glysoja_033099, glysoja_030844, glysoja_029653, glysoja_040120, glysoja_013548, glysoja_015049, glysoja_017243, glysoja_048924
